Citrate cycle (TCA cycle) in Ignisphaera aggregans (strain DSM 17230 / JCM 13409 / AQ1.S1)
Subsystem of Path2Models BMID000000140894, a genome-scale metabolic model of Ignisphaera aggregans (strain DSM 17230 / JCM 13409 / AQ1.S1). It holds 20 reactions and 17 genes.
The model assigns no subsystems; reactions are grouped by the KEGG pathway of their KEGG reaction, so a group may be only a fragment of its pathway. Arrows are two-way because the pipeline did not curate directions.

1. oxalosuccinate carboxy-lyase (2-oxoglutarate-forming), EC 1.1.1.41, 1.1.1.42, 4.1.1.-
   H(+) + oxalatosuccinate(3-) ⇌ CO(2) + 2-oxoglutarate  (intracellular)
   Genes: Igag_1763 or Igag_1773 or MetaCyc_GHAH_1805_MONOMER
   KEGG R00268

2. 2-oxoglutarate:ferredoxin oxidoreductase (decarboxylating), EC 1.2.7.3
   2 H(+) + CO(2) + 2 reduced ferredoxin + succinyl-CoA(5-) ⇌ CoA + 2 oxidized ferredoxin + 2-oxoglutarate  (intracellular)
   Genes: Igag_1336 or Igag_1337
   KEGG R01197

3. Isocitrate:NAD+ oxidoreductase (decarboxylating), EC 1.1.1.286, 1.1.1.41
   NAD(+) + isocitrate(3-) ⇌ NADH(2-) + CO(2) + 2-oxoglutarate  (intracellular)
   Genes: Igag_1773 or Igag_1763
   KEGG R00709

4. R00621, EC 1.2.4.2
   2 H(+) + 2-oxoglutarate + Thiamine diphosphate ⇌ CO(2) + 3-Carboxy-1-hydroxypropyl-ThPP  (intracellular)
   Genes: Igag_1336 or Igag_1337
   KEGG R00621

5. R03316, EC 1.2.4.2
   [Dihydrolipoyllysine-residue succinyltransferase] S-succinyldihydrolipoyllysine + Thiamine diphosphate ⇌ 3-Carboxy-1-hydroxypropyl-ThPP + Enzyme N6-(lipoyl)lysine  (intracellular)
   Genes: Igag_1336 or Igag_1337
   KEGG R03316

6. enzyme N6-(dihydrolipoyl)lysine:NAD+ oxidoreductase, EC 1.8.1.4
   H(+) + NADH(2-) + Enzyme N6-(lipoyl)lysine ⇌ dihydrolipoylprotein + NAD(+)  (intracellular)
   Genes: Igag_1336 or Igag_1337 or Igag_1134 or Igag_1135 or Igag_1136 or Igag_1137
   KEGG R07618

7. succinyl-CoA:enzyme N6-(dihydrolipoyl)lysine S-succinyltransferase, EC 2.3.1.61
   dihydrolipoylprotein + succinyl-CoA(5-) ⇌ CoA + [Dihydrolipoyllysine-residue succinyltransferase] S-succinyldihydrolipoyllysine  (intracellular)
   Genes: Igag_1336 or Igag_1337
   KEGG R02570

8. acetyl-CoA:enzyme N6-(dihydrolipoyl)lysine S-acetyltransferase, EC 2.3.1.12
   dihydrolipoylprotein + acetyl-CoA(4-) ⇌ CoA + [Dihydrolipoyllysine-residue acetyltransferase] S-acetyldihydrolipoyllysine  (intracellular)
   Genes: Igag_1134 or Igag_1135 or Igag_1136 or Igag_1137
   KEGG R02569

9. R03270, EC 1.2.4.1
   H(+) + [Dihydrolipoyllysine-residue acetyltransferase] S-acetyldihydrolipoyllysine + Thiamine diphosphate ⇌ 2-Hydroxyethyl-ThPP + Enzyme N6-(lipoyl)lysine  (intracellular)
   Genes: Igag_1134 or Igag_1135 or Igag_1136 or Igag_1137
   KEGG R03270

10. pyruvate:thiamin diphosphate acetaldehydetransferase (decarboxylating), EC 1.2.4.1, 2.2.1.6, 4.1.1.1
   H(+) + H(+) + pyruvate + Thiamine diphosphate ⇌ CO(2) + 2-Hydroxyethyl-ThPP  (intracellular)
   Genes: Igag_1563 or Igag_1134 or Igag_1135 or Igag_1136 or Igag_1137
   KEGG R00014

11. pyruvate:ferredoxin 2-oxidoreductase (CoA-acetylating), EC 1.2.7.-, 1.2.7.1
   H(+) + CO(2) + reduced ferredoxin + acetyl-CoA(4-) ⇌ CoA + oxidized ferredoxin + pyruvate  (intracellular)
   Genes: Igag_1134 or Igag_1135 or Igag_1136 or Igag_1137 or MetaCyc_GHAH_1156_MONOMER or MetaCyc_GHAH_1157_MONOMER or MetaCyc_GHAH_1368_MONOMER or MetaCyc_GHAH_1158_MONOMER or MetaCyc_GHAH_1159_MONOMER
   KEGG R01196

12. Pyruvate:carbon-dioxide ligase (ADP-forming), EC 6.4.1.1
   pyruvate + ATP + bicarbonate ⇌ H(+) + oxaloacetate + ADP + phosphate  (intracellular)
   Genes: MetaCyc_GHAH_1018_MONOMER
   KEGG R00344

13. ATP:oxaloacetate carboxy-lyase (transphosphorylating;phosphoenolpyruvate-forming), EC 4.1.1.49
   CO(2) + ADP + phosphoenolpyruvate ⇌ ATP + oxaloacetate  (intracellular)
   Genes: Igag_1771
   KEGG R00341

14. GTP:oxaloacetate carboxy-lyase (adding GTP;phosphoenolpyruvate-forming), EC 4.1.1.32
   H(+) + oxaloacetate + GTP ⇌ CO(2) + GDP(2-) + phosphoenolpyruvate  (intracellular)
   Genes: Igag_1771
   KEGG R00431

15. ITP:oxaloacetate carboxy-lyase (adding ITP; phosphoenolpyruvate-forming), EC 4.1.1.32, 4.1.1.49
   H(+) + CO(2) + phosphoenolpyruvate + IDP ⇌ ITP(3-) + oxaloacetate  (intracellular)
   Genes: Igag_1771
   KEGG R00726

16. (S)-malate:NAD+ oxidoreductase, EC 1.1.1.299, 1.1.1.37, 1.1.1.38
   H(+) + NADH(2-) + oxaloacetate ⇌ NAD(+) + (S)-malate  (intracellular)
   KEGG R00342

17. (S)-malate hydro-lyase (fumarate-forming), EC 4.2.1.2
   H2O + fumarate(2-) ⇌ (S)-malate  (intracellular)
   KEGG R01082

18. acetyl-CoA:oxaloacetate C-acetyltransferase (thioester-hydrolysing), EC 2.3.3.1, 2.3.3.3, 4.1.3.7
   H2O + acetyl-CoA(4-) + oxaloacetate ⇌ H(+) + CoA + citrate  (intracellular)
   KEGG R00351

19. citrate hydro-lyase (cis-aconitate-forming), EC 4.2.1.3, 4.2.1.4
   H2O + cis-aconitate(3-) ⇌ citrate  (intracellular)
   KEGG R01325

20. Isocitrate:NADP+ oxidoreductase, EC 1.1.1.42
   H(+) + oxalatosuccinate(3-) + NADPH ⇌ NADP(+) + isocitrate(3-)  (intracellular)
   Genes: Igag_1763 or Igag_1773
   KEGG R01899

Genes: Igag_1134, Igag_1135, Igag_1136, Igag_1137, MetaCyc_GHAH_1156_MONOMER, MetaCyc_GHAH_1157_MONOMER, MetaCyc_GHAH_1368_MONOMER, MetaCyc_GHAH_1158_MONOMER, MetaCyc_GHAH_1159_MONOMER, Igag_1336, Igag_1337, Igag_1763, Igag_1773, MetaCyc_GHAH_1805_MONOMER, Igag_1563, Igag_1771, MetaCyc_GHAH_1018_MONOMER